Methylglyoxal Metabolism in Listeria weihenstephanensis FSL R9 0317
Subsystem of EMBL GEMs Listeria weihenstephanensis FSL R9 0317, a genome-scale metabolic model of Listeria weihenstephanensis FSL R9 0317. It holds 6 reactions and 8 genes.
The model file names no subsystems; reactions are grouped by the subsystem or pathway that their identifiers have in BiGG, VMH, KEGG or MetaCyc, so a group may be only a fragment of its pathway.

- H+ + D-Lactaldehyde + Nicotinamide adenine dinucleotide - reduced <-> (R)-Propane-1,2-diol + Nicotinamide adenine dinucleotide in the cytosol. Lacaldehyde reductase (R-propane-1,2-diol forming) (EC 1.1.1.77), encoded by WP_036060945.1.
- Dihydroxyacetone phosphate -> Methylglyoxal + Phosphate in the cytosol. Methylglyoxal synthase (EC 4.2.3.3), encoded by WP_036059544.1 or WP_036063192.1 (can also be spontaneous).
- H+ + Methylglyoxal + Nicotinamide adenine dinucleotide phosphate - reduced -> Acetol + Nicotinamide adenine dinucleotide phosphate in the cytosol. Aldose reductase (methylglyoxal) (EC 1.1.1.-), encoded by WP_036060193.1 or WP_036061490.1.
- H+ + Methylglyoxal + Nicotinamide adenine dinucleotide phosphate - reduced -> L-Lactaldehyde + Nicotinamide adenine dinucleotide phosphate in the cytosol. L-Lactaldehyde:NADP+ 1-oxidoreductase (EC 1.2.1.49), encoded by WP_036060794.1.
- Reduced glutathione + Methylglyoxal -> (R)-S-Lactoylglutathione in the cytosol. Lactoylglutathione lyase (EC 4.4.1.5), encoded by WP_036059435.1.
- H2O + (R)-S-Lactoylglutathione -> Reduced glutathione + H+ + D-Lactate in the cytosol. Hydroxyacylglutathione hydrolase (EC 3.1.2.6), encoded by WP_036060005.1.

Genes: WP_036060193.1, WP_036061490.1, WP_036060005.1, WP_036060794.1, WP_036060945.1, WP_036059435.1, WP_036059544.1, WP_036063192.1